DNA replication in Microlunatus phosphovorus NM-1

Class: Genetic information processing. Proteins placed by automatic annotation (unreviewed entries).

Member: ribonucleoside-diphosphate reductase (EC 1.17.4.1). Genes: nrdB (MLP_33640, F5XMC1), nrdA (MLP_33650, F5XMC2)
  a 2'-deoxyribonucleoside 5'-diphosphate + [thioredoxin]-disulfide + H2O = a ribonucleoside 5'-diphosphate + [thioredoxin]-dithiol [RHEA:23252]
